L-kynurenine degradation in Eremothecium sinecaudum

Class: Amino-acid degradation. Proteins placed by automatic annotation (unreviewed entries).

Sub-pathway: L-alanine and anthranilate from L-kynurenine
Step 1 of 1: kynureninase (EC 3.7.1.3). Genes: BNA5 (AW171_hschr53034, A0A0X8HSM4)
  3-hydroxy-L-kynurenine + H2O = 3-hydroxyanthranilate + L-alanine + H(+) [RHEA:25143]
  L-kynurenine + H2O = anthranilate + L-alanine + H(+) [RHEA:16813]
